MapMan bin: Protein homeostasis > autophagy > phagophore expansion > ATG8-binding cargo receptor activities > cargo receptor protein (NBR1)
Species: Cucumis sativus L.
Database: MapMan bin assignment (PLAZA 5.0)
Identifier: 19.3.3.1.2
Parent bin: Protein homeostasis > autophagy > phagophore expansion > ATG8-binding cargo receptor activities

Genes assigned to this bin (1):
- CsaV3_1G008830
